# Peroxisome - Trichophyton benhamiae
KEGG pathway abe04146
Organism: Trichophyton benhamiae (Eukaryotes > Fungi > Ascomycetes > Eurotiomycetes)
The steps and any description are KEGG's general ones. This genome's genes are matched to them by orthology.
Class: Cellular Processes > Transport and catabolism

Peroxisomes are essential organelles that play a key role in redox signalling and lipid homeostasis. They contribute to many crucial metabolic processes such as fatty acid oxidation, biosynthesis of ether lipids and free radical detoxification. The biogenesis of peroxisomes starts with the early peroxins PEX3, PEX16 and PEX19 and proceeds via several steps. The import of membrane proteins into peroxisomes needs PEX19 for recognition, targeting and insertion via docking at PEX3. Matrix proteins in the cytosol are recognized by peroxisomal targeting signals (PTS) and transported to the docking complex at the peroxisomal membrane. Peroxisomes' deficiencies lead to severe and often fatal inherited peroxisomal disorders (PD). PDs are usually classified in two groups. The first group is disorders of peroxisome biogenesis which include Zellweger syndrome, and the second group is single peroxisomal enzyme deficiencies.

Interactions and regulation (reference wiring, genes placed by orthology):
- Key: -> activation, -| inhibition, => induced expression, =| repressed expression, --- binding, -+- dissociation, ..> indirect effect, -/- lost interaction, ... state change.
- ARB_02431 [PEX1] is linked to ARB_06583 [PEX6] (relation type not given)
- ARB_00046 [PEX7] is linked to ARB_06557 [PEX5] (relation type not given)
- ARB_06557 [PEX5] is linked to ARB_05460 [PEX14] (relation type not given)
- ARB_06561 [PEX13] is linked to ARB_05460 [PEX14] (relation type not given)

Genes:
- ARB_04242: hypothetical protein [K13335]
- ARB_07108: hypothetical protein [K13336]
- ARB_02888: peroxisomal membrane protein receptor Pex19, putative [K13337]
- ARB_02431: hypothetical protein [K13338; EC 3.6.4.-]
- ARB_06583: hypothetical protein [K13339; EC 3.6.4.-]
- ARB_00046: hypothetical protein [K13341]
- ARB_06557: hypothetical protein [K13342]
- ARB_05460: hypothetical protein [K13343]
- ARB_06561: hypothetical protein [K13344]
- ARB_03268: hypothetical protein [K13345]
- ARB_06284: hypothetical protein [K13346; EC 2.3.2.27]
- ARB_04469: hypothetical protein [K06664; EC 2.3.2.27, 2.3.2.36]
- ARB_06898: hypothetical protein [K13354]
- ARB_06558: hypothetical protein [K12261; EC 4.1.2.63]
- ARB_06821: CAIB/BAIF family enzyme [K01796; EC 5.1.99.4]
- ARB_08051: acyl-CoA oxidase, putative [K00232; EC 1.3.3.6]
- ARB_01676: hypothetical protein [K08764; EC 2.3.1.176]
- ARB_02304: 3-ketoacyl-CoA thiolase (POT1), putative [K07513; EC 2.3.1.16]
- ARB_01644: peroxisomal 3-ketoacyl-coA thiolase (Kat1), putative [K07513; EC 2.3.1.16]
- ARB_04033: hypothetical protein [K13237; EC 1.3.1.124]
- ARB_00718: hypothetical protein [K12663; EC 5.3.3.21]
- ARB_06148: hypothetical protein [K15628; EC 7.6.2.4]
- ARB_03588: hypothetical protein [K15628; EC 7.6.2.4]
- ARB_06736: hypothetical protein [K01897; EC 6.2.1.3]
- ARB_05167: hypothetical protein [K01897; EC 6.2.1.3]
- ARB_07597: hypothetical protein [K13239; EC 5.3.3.8]
- ARB_06873: hypothetical protein [K03426; EC 3.6.1.22]
- ARB_01651: hypothetical protein [K00624; EC 2.3.1.7]
- ARB_04866: hypothetical protein [K00624; EC 2.3.1.7]
- ARB_01088: hypothetical protein [K00869; EC 2.7.1.36]
- ARB_08028: hypothetical protein [K00830; EC 2.6.1.44, 2.6.1.45, 2.6.1.51]
- ARB_03038: hypothetical protein [K00273; EC 1.4.3.3]
- ARB_04626: hypothetical protein [K00031; EC 1.1.1.42]
- ARB_05451: fructosyl amino acid oxidase, putative [K00306; EC 1.5.3.1, 1.5.3.7]
- ARB_05985: hypothetical protein [K00306; EC 1.5.3.1, 1.5.3.7]
- ARB_01339: fructosyl amine: oxygen oxidoreductase [K00306; EC 1.5.3.1, 1.5.3.7]
- ARB_04874: 3-hydroxymethyl-3-methylglutaryl-Coenzyme A lyase [K01640; EC 4.1.3.4]
- ARB_06515: hypothetical protein [K03781; EC 1.11.1.6]
- ARB_07609: mycelial catalase Cat1 [K03781; EC 1.11.1.6]
- ARB_04896: hypothetical protein [K03781; EC 1.11.1.6]
- ARB_04645: hypothetical protein [K03781; EC 1.11.1.6]
- ARB_07480: hypothetical protein [K11187; EC 1.11.1.24]
- ARB_00773: hypothetical protein [K04565; EC 1.15.1.1]
- ARB_01388: hypothetical protein [K04564; EC 1.15.1.1]
- ARB_02348: Mn superoxide dismutase MnSOD [K04564; EC 1.15.1.1]
- ARB_02280: hypothetical protein [K00106; EC 1.17.1.4, 1.17.3.2]
